One subsystem of EMBL GEMs Thioclava dalianensis DLFJ1 1, a genome-scale metabolic model of Thioclava dalianensis DLFJ1 1: 3 reactions and 2 genes.
The model file names no subsystems; reactions are grouped by the subsystem or pathway that their identifiers have in BiGG, VMH, KEGG or MetaCyc, so a group may be only a fragment of its pathway.

- L-Homoserine + NAD+ <-> L-Aspartate 4-semialdehyde + H+ + NADH in the cytosol. HSDx (EC 1.1.1.3), encoded by WP_038063884.1.
- L-Allo-threonine -> Acetaldehyde + Glycine in the cytosol. L-allo-Threonine Aldolase (EC 4.1.2.5), encoded by WP_038062352.1.
- L-Threonine -> Acetaldehyde + Glycine in the cytosol. Threonine aldolase (EC 4.1.2.5), encoded by WP_038062352.1.

Genes: WP_038063884.1, WP_038062352.1

Subsystem: Glycine, serine, alanine, and threonine metabolism